chlorophyll a degradation I

Organism: Salvia miltiorrhiza Bunge
Source: RedsageCyc enzyme list, placed on PMN pathways by enzyme name (computationally predicted pathway/genome database)

Steps:
1. chlorophyll a + H2O => H+ + chlorophyllide a + phytol (EC 3.1.1.14; RXN-7738)
   enzyme: Chlorophyllase, encoded by SMIL_00022715, SMIL_00025547
2. chlorophyllide a + 2 H+ => pheophorbide a + Mg2+ (EC 4.99.1.10; RXN-7739)
   enzyme: magnesium dechelatase, encoded by SMIL_00006768, SMIL_00027912
3. pheophorbide a + dioxygen + 2 reduced ferredoxin [iron-sulfur] cluster + 2 H+ => epoxypheophorbide a + H2O + 2 oxidized ferredoxin [iron-sulfur] cluster (RXN-17252)
   enzyme: pheophorbide a oxygenase, encoded by SMIL_00013626, SMIL_00013627, SMIL_00013628, SMIL_00025123, SMIL_00010237, SMIL_00013365, SMIL_00007471, SMIL_00007472, SMIL_00013701
4. epoxypheophorbide a + H2O => red chlorophyll catabolite (RXN-17253; spontaneous)
5. red chlorophyll catabolite + 2 reduced ferredoxin [iron-sulfur] cluster + 2 H+ => primary fluorescent chlorophyll catabolite + 2 oxidized ferredoxin [iron-sulfur] cluster (EC 1.3.7.12; RXN-7741)
   enzyme: red chlorophyll catabolite reductase, encoded by SMIL_00006814
6. pheophorbide a + H2O + H+ => pyropheophorbide a + methanol + CO2 (EC 3.1.1.82; 3.1.1.82-RXN)
   enzyme: pheophorbidase, encoded by SMIL_00010173, SMIL_00025366
   follows step 2

Genes (16): SMIL_00022715, SMIL_00025547, SMIL_00006768, SMIL_00027912, SMIL_00013626, SMIL_00013627, SMIL_00013628, SMIL_00025123, SMIL_00010237, SMIL_00013365, SMIL_00007471, SMIL_00007472, SMIL_00013701, SMIL_00006814, SMIL_00010173, SMIL_00025366

Identifier: PWY-5098
Pathway class: Chlorophyll a Degradation
Evidence in the reference record: computational

Summary (from the reference record of this pathway):
General Information: Chlorophyll degradation, corresponding to the loss of green color, is an integral part of leaf senescence and fruit ripening [PMID 16113212, 15012204, 10767575, 12675736]. Chlorophyll degradation occurs in plastids and is divided into early steps which are common to all plants and lead to the production of a colourless, blue-fluorescing intermediate (primary fluorescent chlorophyll catabolite or pFCC) via the formation of a red chlorophyll catabolite (RCC). The final steps of chlorophyll catabolism are species-specific and involve a diversity of modifications of pFCC before the catabolites are finally stored in the vacuole in the form of NCCs [PMID 15012204, 16448336]. NCCs share a common tetrapyrrolic skeleton with an oxygenolytically opened porphyrin macrocycle, with peripheral, species-specific modification at several side chains within different NCCs. The final conversion of modified FCCs to NCCs is a non-enzymatic reaction catalyzed by the acidic vacuolar pH. Enzymatic steps: One of the first step of chlorophyll degradation is dephytylation, or removal of the phytol moiety of the compound. A substantial portion of this phytol remains esterified with fatty acids and with acetic acid, whilst the rest is photooxidatively converted into various isoprenoid compounds. This step is catalyzed by chlorophyllases which have been described in several plants species (for review see [PMID 16448336]) and acts primarily on chlorophyll a. The second enzyme of the pathway, Mg dechelatase, remains elusive. This enzyme catalyzes the release of Mg2+ from chlorophyllide a in exchange from two protons to form pheophorbide a. Since the purification of the protein has been unsuccessful and has led to the detection of a low-molecular-weight compound rather than a protein, the removal of Mg2+ from chlorophyllide a has been postulated to be performed by a 'Mg-dechelating substance', or MCS. It is uncertain whether MCS represents an active cofactor of Mg-dechelatase. The structure of either Mg-dechelatase or MCS remains to be determined [PMID 16448336]. The next two steps are decisive in the loss of green colour. The ring-opening of, and production of the first identifiable colourless product pFCC from pheophorbide a requires two proteins from gerontoplasts membranes and stroma. Opening of the ring through oxygenolysis of pheophorbide a is catalyzed by the membrane-localized, nonheme iron-containing monooxygenase, pheophorbide a oxygenase (PaO) which yields red bilin RCC. This compound is channeled to RCCR which further reduces it to form pFCC. Both enzymes use reduced ferredoxin as immediate electron donor[PMID 15012204].
